A KEGG organism pathway
Organism: Aspergillus chevalieri (Eukaryotes > Fungi > Ascomycetes > Eurotiomycetes)
The steps and any description are KEGG's general ones. This genome's genes are matched to them by orthology.
Only part of this genome's gene assignments is listed here.

[Genes]
AMD1 (ACHE_80225A): AMP deaminase [K01490; EC 3.5.4.6]
ACHE_11178S: uncharacterized protein [K01689; EC 4.2.1.11]
ACHE_60806S: uncharacterized protein [K01689; EC 4.2.1.11]
ACHE_50573A: uncharacterized protein [K10352]
CAP1 (ACHE_80778A): F-actin-capping protein subunit alpha [K10364]
CAP2 (ACHE_11772S): F-actin-capping protein subunit beta [K10365]

Name of this pathway: Cytoskeleton in muscle cells - Aspergillus chevalieri
KEGG pathway ache04820
Class: Cellular Processes > Cell motility
